EMBL GEMs Sphingopyxis terrae NBRC 15098 203 1: Glycolysis / Gluconeogenesis
Organism: Sphingopyxis terrae NBRC 15098 203 1
15 reactions and 15 genes.
The model file names no subsystems; reactions are grouped by the subsystem or pathway that their identifiers have in BiGG, VMH, KEGG or MetaCyc, so a group may be only a fragment of its pathway.

1. Enolase, EC 4.2.1.11
   D-Glycerate 2-phosphate <-> H2O + Phosphoenolpyruvate  (cytosol)
   Genes: WP_062901850.1 or WP_062902136.1

2. Pyruvate kinase, EC 2.7.1.40
   ADP + H+ + Phosphoenolpyruvate -> ATP + Pyruvate  (cytosol)
   Genes: WP_003039219.1 or WP_003039414.1

3. Fructose-bisphosphate aldolase, EC 4.1.2.13
   D-Fructose 1,6-bisphosphate <-> Dihydroxyacetone phosphate + Glyceraldehyde 3-phosphate  (cytosol)
   Genes: WP_062902405.1

4. Triose-phosphate isomerase, EC 5.3.1.1
   Dihydroxyacetone phosphate <-> Glyceraldehyde 3-phosphate  (cytosol)
   Genes: WP_062902404.1 or WP_062903236.1

5. Glyceraldehyde-3-phosphate dehydrogenase, EC 1.2.1.59
   Glyceraldehyde 3-phosphate + NAD+ + Phosphate <-> 3-Phospho-D-glyceroyl phosphate + H+ + NADH  (cytosol)
   Genes: WP_003051541.1

6. Phosphoglycerate kinase, EC 2.7.2.3
   3-Phospho-D-glycerate + ATP <-> 3-Phospho-D-glyceroyl phosphate + ADP  (cytosol)
   Genes: WP_062902404.1

7. Fructose-bisphosphatase, EC 3.1.3.11
   D-Fructose 1,6-bisphosphate + H2O -> D-Fructose 6-phosphate + Phosphate  (cytosol)
   Genes: WP_062901417.1

8. Glucose 6 phosphate isomerase, EC 5.3.1.9
   Beta D glucose 6 phosphate <-> D-Fructose 6-phosphate  (cytosol)
   Genes: WP_062902590.1

9. Glucose-6-phosphate isomerase, EC 5.3.1.9
   D-Glucose 6-phosphate <-> D-Fructose 6-phosphate  (cytosol)
   Genes: WP_062902590.1

10. Hexokinase (D-glucose:ATP), EC 2.7.1.2
   ATP + D-Glucose -> ADP + D-Glucose 6-phosphate + H+  (cytosol)
   Genes: WP_062902214.1

11. PEPCK re, EC 4.1.1.32
   GTP + Oxaloacetate -> CO2 + GDP + Phosphoenolpyruvate  (cytosol)
   Genes: WP_062900630.1

12. Phosphoglycerate mutase, EC 5.4.2.12
   D-Glycerate 2-phosphate <-> 3-Phospho-D-glycerate  (cytosol)
   Genes: WP_062901572.1 or WP_062903066.1

13. Glycogen phosphorylase
   Glycogen + Phosphate -> D-Glucose 1-phosphate  (cytosol)

14. Glucose-1-phosphate adenylyltransferase, EC 2.7.7.27
   ATP + D-Glucose 1-phosphate + H+ -> ADPglucose + Diphosphate  (cytosol)
   Genes: WP_062901693.1

15. Glycogen synthase (ADPGlc), EC 2.4.1.21
   ADPglucose -> ADP + Glycogen + H+  (cytosol)